Organism: Oryza glaberrima

Inferred computationally, by protein orthology, from the curated rice pathway; names of forms and residue numbers follow that pathway's proteins.

Steps:

(1) sucrose+sucrose->1-kestotriose+beta-D-glucose
2 Suc → 1-kestotriose + beta-D-glucose
Takes place in: cytosol
Enzyme or catalyst: beta-fructofuranosidase, sucrose 1F-fructosyltransferase activity (EC 2.4.1.99)
Where:
  Suc = sucrose
  1-kestotriose = 1-kestose
  beta-D-glucose = D-glucopyranose
  beta-fructofuranosidase = any of LOC127762806, LOC127771556

Genes (2): LOC127762806, LOC127771556

Pathway: Fructan biosynthesis
Plant Reactome R-OGL-1119360; GO: fructan biosynthetic process (GO:0010146)

Parent pathway: Carbohydrate metabolism